Organism: Marchantia polymorpha
Source: MpolymorphaCyc enzyme list, placed on PMN pathways by enzyme name (computationally predicted pathway/genome database)

Steps:
1. an electron-transfer quinone + L-proline [in] => an electron-transfer quinol + H+ [in] + (S)-1-pyrroline-5-carboxylate [in] (EC 1.5.5.2; location: inner membrane (sensu Gram-negative Bacteria))
   enzyme: proline dehydrogenase, encoded by Mapoly0001s0130
2. H+ + H2O + (S)-1-pyrroline-5-carboxylate <=> L-glutamate 5-semialdehyde (spontaneous)
3. L-glutamate 5-semialdehyde + H2O + NAD+ => L-glutamate + NADH + 2 H+ (EC 1.2.1.88)
   enzyme: 1-pyrroline-5-carboxylate dehydrogenase, encoded by Mapoly0102s0016, Mapoly0053s0041

Genes (3): Mapoly0001s0130, Mapoly0102s0016, Mapoly0053s0041

The pathway described above is: L-proline degradation

Identifier: PROUT-PWY
Synonyms: L-proline utilization
Pathway class: L-proline Degradation
Evidence in the reference record: experimental

Summary (from the reference record of this pathway):
Like in other organisms, proline degradation in plants is catalyzed by sequential actions of two enzymes, proline dehydrogenase 1 and 1-pyrroline-5-carboxylate dehydrogenase. The cofactor of the former is unknown, whereas 1-pyrroline-5-carboxylate dehydrogenase uses both NAD+ and NADP+ as a cofactor, with a preference for NAD+. Both enzymes are localized in the mitochondria [PMID 12223682].
